AMP biosynthesis via salvage pathway in Aeromonas dhakensis

Class: Purine metabolism. Proteins placed by automatic annotation (unreviewed entries).

Sub-pathway: AMP from ADP
Step 1 of 1: adenylate kinase (EC 2.7.4.3). Genes: adk (HMPREF1171_01603, K1K9M5)
  AMP + ATP = 2 ADP [RHEA:12973]

Sub-pathway: AMP from adenine
Step 1 of 1: adenine phosphoribosyltransferase (EC 2.4.2.7). Genes: apt (HMPREF1171_01311, K1KAX5)
  AMP + diphosphate = 5-phospho-alpha-D-ribose 1-diphosphate + adenine [RHEA:16609]
